Organism: Fragaria vesca
Source: MapMan bin assignment (PLAZA 5.0)

Genes assigned to this bin (1):
- FvH4_5g39750

MapMan bin: Cell cycle organisation > mitosis and meiosis > meiotic recombination > meiotic double strand break processing > MRE11-RAD50-NBS1 (MRN) complex > component NBS1
Identifier: 13.3.5.3.1.3
Parent bin: Cell cycle organisation > mitosis and meiosis > meiotic recombination > meiotic double strand break processing > MRE11-RAD50-NBS1 (MRN) complex
